# Solute transport > channels > MIP family

Organism: Saccharum spontaneum
Source: MapMan bin assignment (PLAZA 5.0)

Solute transport > channels > MIP family > Nodulin-26-like intrinsic protein (NIP) (30):
Sspon.04G0003500-2P, Sspon.04G0003500-5P, Sspon.01G0021260-1A, Sspon.04G0014630-4D, Sspon.06G0030520-1C, Sspon.06G0023940-1B, Sspon.03G0023520-2B, Sspon.01G0021260-3C, Sspon.06G0023910-2C, Sspon.07G0025510-1B, Sspon.04G0003500-2B, Sspon.04G0003500-1A, Sspon.04G0003500-1P, Sspon.06G0023910-3D, Sspon.04G0014630-3C, Sspon.03G0023520-1A, Sspon.04G0014630-2B, Sspon.04G0003500-6P, Sspon.06G0030530-1C, Sspon.07G0025510-2C, Sspon.08G0020530-2C, Sspon.04G0003500-3C, Sspon.01G0021260-2B, Sspon.08G0020530-1B, Sspon.06G0023910-1B,
Sspon.04G0014630-1A, Sspon.04G0003500-4P, Sspon.03G0023520-3C, Sspon.07G0025510-3D, Sspon.04G0003500-4D

Solute transport > channels > MIP family > plasma membrane intrinsic protein (PIP) (38):
- Sspon.02G0019410-1P
- Sspon.05G0037670-1D
- Sspon.02G0008960-3C
- Sspon.04G0006710-4D
- Sspon.02G0019440-1A
- Sspon.04G0007950-1A
- Sspon.02G0019410-4P
- Sspon.01G0017010-2D
- Sspon.02G0019440-4D
- Sspon.04G0007950-3C
- Sspon.02G0019440-2B
- Sspon.04G0007950-4D
- Sspon.04G0007950-1P
- Sspon.04G0021740-1B
- Sspon.02G0019410-1A
- Sspon.08G0011460-1A
- Sspon.04G0000460-3D
- Sspon.02G0008960-2B
- Sspon.04G0007950-3P
- Sspon.02G0008960-1A
- Sspon.02G0019410-3P
- Sspon.04G0007950-2P
- Sspon.04G0006710-3C
- Sspon.04G0007950-2B
- Sspon.04G0006710-1P
- Sspon.04G0006710-1A
- Sspon.01G0017010-1A
- Sspon.04G0000460-2C
- Sspon.02G0019410-3D
- Sspon.02G0019410-2P
- Sspon.02G0019410-2C
- Sspon.08G0011460-3C
- Sspon.02G0008960-4D
- Sspon.04G0000460-1A
- Sspon.08G0011460-4D
- Sspon.02G0019440-3C
- Sspon.04G0006710-2B
- Sspon.08G0011460-2B

Solute transport > channels > MIP family > tonoplast intrinsic protein (TIP) (35):
Sspon.07G0010790-1P, Sspon.03G0025630-3D, Sspon.01G0000670-3C, Sspon.07G0010790-2B, Sspon.07G0010790-1A, Sspon.03G0025630-2C, Sspon.03G0024880-1A, Sspon.01G0020150-3C, Sspon.04G0006900-2C, Sspon.04G0006900-1T, Sspon.01G0000670-1A, Sspon.01G0002730-4D, Sspon.08G0026670-1C, Sspon.05G0024410-3D, Sspon.07G0010790-4D, Sspon.05G0031880-1C, Sspon.01G0002730-1A, Sspon.01G0020150-2B, Sspon.03G0024890-1A, Sspon.01G0002730-2B, Sspon.03G0024880-3C, Sspon.05G0024410-2C, Sspon.01G0020150-4D, Sspon.07G0010790-3C, Sspon.08G0026670-1P,
Sspon.03G0024880-4D, Sspon.01G0020150-1A, Sspon.01G0002730-3C, Sspon.04G0006900-1A, Sspon.03G0024890-2B, Sspon.05G0031880-2D, Sspon.01G0000670-2B, Sspon.03G0025630-1B, Sspon.01G0000670-1P, Sspon.04G0006900-3D

Solute transport > channels > MIP family > small basic intrinsic protein (SIP) (10):
- Sspon.05G0016750-1P
- Sspon.01G0008510-2D
- Sspon.07G0008290-1A
- Sspon.07G0023980-2D
- Sspon.05G0016750-1T
- Sspon.01G0008510-1A
- Sspon.01G0008510-2P
- Sspon.05G0016750-1A
- Sspon.07G0023980-1B
- Sspon.05G0016750-2D

Identifier: 24.3.1
Parent bin: Solute transport > channels
Child terms with annotated genes: Solute transport > channels > MIP family > Nodulin-26-like intrinsic protein (NIP) (30); Solute transport > channels > MIP family > plasma membrane intrinsic protein (PIP) (38); Solute transport > channels > MIP family > tonoplast intrinsic protein (TIP) (35); Solute transport > channels > MIP family > small basic intrinsic protein (SIP) (10)
